Vitamin B6 metabolism in Dietzia massiliensis
Subsystem of 2697499.4 (emmamglass/ProbioticsAndWomensHealth), a genome-scale metabolic model of Dietzia massiliensis. It holds 11 reactions and 6 genes.
The model file names no subsystems; reactions are grouped by the subsystem or pathway that their identifiers have in BiGG, VMH, KEGG or MetaCyc, so a group may be only a fragment of its pathway.
The model names genes by KEGG entries, such as smar:SM39_0004. These are probably homologs, not this organism's own genes.

- 4-(Phosphonooxy)-threonine + H2O => 4-Hydroxy-L-threonine + Phosphate in the cytosol. O-Phospho-4-hydroxy-L-threonine phospho-lyase (adding water) (EC 4.2.3.1), encoded by smar:SM39_0004 or dit:C3V38_15575.
- Pyridoxol + ATP <=> Pyridoxine phosphate + ADP + H+ in the cytosol. 2.7.1.35 (Plastidal) (EC 2.7.1.-), encoded by rsk:RSKD131_0231.
- O2 + Pyridoxine phosphate => Pyridoxal phosphate + H2O2 in the cytosol. 1.4.3.5 (Plastidal), encoded by dlu:A6035_04285.
- Pyridoxal + ATP <=> ADP + Pyridoxal phosphate + H+ in the cytosol. Rxnbwi-11.D (EC 2.7.1.35), encoded by rsk:RSKD131_0231.
- PM + ATP <=> ADP + H+ + Pyridoxamine phosphate in the cytosol. 2.7.1.35 (Plastidal), encoded by rsk:RSKD131_0231.
- H2O + O2 + Pyridoxamine phosphate => NH3 + Pyridoxal phosphate + H2O2 in the cytosol. 1.4.3.5 (Plastidal), encoded by dlu:A6035_04285.
- O2 + Pyridoxol => H2O2 + Pyridoxal in the cytosol. Pyridoxine:oxygen oxidoreductase (deaminating) (EC 1.1.3.12, 1.4.3.5), encoded by dlu:A6035_04285.
- PM + H2O + O2 => NH3 + H2O2 + Pyridoxal in the cytosol. Pyridoxamine:oxygen oxidoreductase (deaminating) (EC 1.4.3.5), encoded by dlu:A6035_04285.
- 4-(Phosphonooxy)-threonine + 2-Oxoglutarate <=> 2-Oxo-3-hydroxy-4-phosphobutanoate + L-Glutamate in the cytosol. O-Phospho-4-hydroxy-L-threonine:2-oxoglutarate aminotransferase (EC 2.6.1.52), encoded by dlu:A6035_04280.
- NAD + 4-(Phosphonooxy)-threonine <=> 2-Amino-3-oxo-4-phosphonooxybutyrate + NADH + H+ in the cytosol. NAD-dependent threonine 4-phosphate dehydrogenase (EC 1.1.1.262), encoded by rhj:HZY79_12550.
- H+ + 2-Amino-3-oxo-4-phosphonooxybutyrate => 3-Amino-2-oxopropyl phosphate + CO2 in the cytosol. rxn05116, encoded by rhj:HZY79_12550.